TRNA-queuosine biosynthesis in Ligilactobacillus aviarius

Class: tRNA modification. Proteins placed by automatic annotation (unreviewed entries).

Member: tRNA-guanosine(34) preQ1 transglycosylase (EC 2.4.2.29). Genes: tgt (LAV01_04670, A0A510WUE0)
  7-aminomethyl-7-carbaguanine + guanosine(34) in tRNA = 7-aminomethyl-7-carbaguanosine(34) in tRNA + guanine [RHEA:24104]
Member: S-adenosylmethionine:tRNA ribosyltransferase-isomerase (EC 2.4.99.17). Genes: queA (LAV01_04680, A0A510WR26)
  7-aminomethyl-7-carbaguanosine(34) in tRNA + S-adenosyl-L-methionine = epoxyqueuosine(34) in tRNA + adenine + L-methionine + 2 H(+) [RHEA:32155]
